# Lipid metabolism > sphingolipid biosynthesis > glycosylinositol phosphorylceramide (GIPC) biosynthesis > inositol phosphorylceramide synthase (IPCS)

Organism: Lotus japonicus
Source: MapMan bin assignment (PLAZA 5.0)

Genes assigned to this bin (2):
- Lj1g0017378
- Lj3g0016868

Identifier: 5.4.14.1
Parent bin: Lipid metabolism > sphingolipid biosynthesis > glycosylinositol phosphorylceramide (GIPC) biosynthesis
